Organism: Chondrus crispus
Source: MapMan bin assignment (Mercator4 X4, Ensembl Plants 39)

Genes assigned to this bin (1):
- CHC_T00001637001 (hypothetical protein)

MapMan bin: Cell cycle > interphase > DNA replication > elongation > DNA-tracking platform > PCNA sliding clamp loader complex > RFC4 component
Identifier: 13.2.2.3.4.2.4
Parent bin: Cell cycle > interphase > DNA replication > elongation > DNA-tracking platform > PCNA sliding clamp loader complex
